Biotin biosynthesis in Chryseolinea serpens

Class: Cofactor biosynthesis. Proteins placed by automatic annotation (unreviewed entries).

Sub-pathway: 7,8-diaminononanoate from 8-amino-7-oxononanoate (SAM route)
Step 1 of 1: adenosylmethionine--8-amino-7-oxononanoate transaminase (EC 2.6.1.62). Genes: bioA (SAMN04488109_3958, A0A1M5SIT2)
  (8S)-8-amino-7-oxononanoate + S-adenosyl-L-methionine = S-adenosyl-4-methylsulfanyl-2-oxobutanoate + (7R,8S)-7,8-diammoniononanoate [RHEA:16861]

Sub-pathway: biotin from 7,8-diaminononanoate
Step 1 of 2: dethiobiotin synthase (EC 6.3.3.3). Genes: bioD (SAMN04488109_3957, A0A1M5SIY2)
  (7R,8S)-7,8-diammoniononanoate + CO2 + ATP = (4R,5S)-dethiobiotin + ADP + phosphate + 3 H(+) [RHEA:15805]
  (7R,8S)-8-amino-7-(carboxyamino)nonanoate + ATP = (4R,5S)-dethiobiotin + ADP + phosphate + H(+) [RHEA:63684]
Step 2 of 2: biotin synthase (EC 2.8.1.6). Genes: bioB (SAMN04488109_1399, A0A1M5LU12)
  (4R,5S)-dethiobiotin + (sulfur carrier)-SH + 2 reduced [2Fe-2S]-[ferredoxin] + 2 S-adenosyl-L-methionine = (sulfur carrier)-H + biotin + 2 5'-deoxyadenosine + 2 L-methionine + 2 oxidized [2Fe-2S]-[ferredoxin] [RHEA:22060]
